A KEGG organism pathway
Organism: Aquipseudomonas alcaligenes (Prokaryotes > Bacteria > other Gammaproteobacteria > Aquipseudomonas)
Genes are placed on KEGG's reference pathway by orthology. The organism may not use every step.
Only part of this genome's gene assignments is listed here.

Reaction sequence 1:
1) L-Arginine => N2-Succinyl-L-arginine. Succinyl-CoA + L-Arginine <=> CoA + N2-Succinyl-L-arginine (R00832, EC 2.3.1.109). Catalysed by arginine N-succinyltransferase: A0T30_14675, A0T30_14680.
2) N2-Succinyl-L-arginine => N2-Succinyl-L-ornithine. N2-Succinyl-L-arginine + 2 H2O <=> N2-Succinyl-L-ornithine + CO2 + 2 Ammonia (R04189, EC 3.5.3.23). Catalysed by succinylarginine dihydrolase: A0T30_14665.
3) N2-Succinyl-L-ornithine => N-Succinyl-L-glutamate 5-semialdehyde. N2-Succinyl-L-ornithine + 2-Oxoglutarate <=> N-Succinyl-L-glutamate 5-semialdehyde + L-Glutamate (R04217, EC 2.6.1.81). Catalysed by succinylornithine aminotransferase: argD (A0T30_14685).
4) N-Succinyl-L-glutamate 5-semialdehyde => N-Succinyl-L-glutamate. N-Succinyl-L-glutamate 5-semialdehyde + NAD+ + H2O <=> N-Succinyl-L-glutamate + NADH + H+ (R05049, EC 1.2.1.71). Catalysed by succinylglutamic semialdehyde dehydrogenase: astD (A0T30_14670).
5) N-Succinyl-L-glutamate => L-Glutamate. N-Succinyl-L-glutamate + H2O <=> L-Glutamate + Succinate (R00411, EC 3.5.1.96). Catalysed by succinylglutamate desuccinylase: A0T30_14655.

Reaction sequence 2:
1) L-Arginine => Agmatine. L-Arginine <=> Agmatine + CO2 (R00566, EC 4.1.1.19). Catalysed by arginine decarboxylase: A0T30_10640; arginine decarboxylase: A0T30_06525.
2) Agmatine => Putrescine. Agmatine + H2O <=> Putrescine + Urea (R01157, EC 3.5.3.11). Catalysed by agmatinase: A0T30_20200.
3) New starting compound: S-Adenosyl-L-methionine => S-Adenosylmethioninamine. S-Adenosyl-L-methionine + H+ <=> S-Adenosylmethioninamine + CO2 (R00178, EC 4.1.1.50). Catalysed by S-adenosylmethionine decarboxylase: A0T30_19980.
4) S-Adenosylmethioninamine + Putrescine => Spermidine. S-Adenosylmethioninamine + Putrescine <=> 5'-Methylthioadenosine + Spermidine (R01920, EC 2.5.1.16). Catalysed by spermidine synthase: A0T30_10990.

Reaction sequence 3:
1) L-Glutamate => L-Glutamyl 5-phosphate. ATP + L-Glutamate <=> ADP + L-Glutamyl 5-phosphate (R00239, EC 2.7.2.11). Catalysed by glutamate 5-kinase: A0T30_18870.
2) L-Glutamyl 5-phosphate => L-Glutamate 5-semialdehyde. L-Glutamate 5-semialdehyde + Orthophosphate + NADP+ <=> L-Glutamyl 5-phosphate + NADPH + H+ (R03313, EC 1.2.1.41). Catalysed by glutamate-5-semialdehyde dehydrogenase: A0T30_05090.
3) L-Glutamate 5-semialdehyde <=> (S)-1-Pyrroline-5-carboxylate. L-Glutamate 5-semialdehyde <=> (S)-1-Pyrroline-5-carboxylate + H2O (R03314). Non-enzymatic.
4) (S)-1-Pyrroline-5-carboxylate <=> L-Proline. L-Proline + NADP+ <=> (S)-1-Pyrroline-5-carboxylate + NADPH + H+ (R01251, EC 1.5.1.2). Catalysed by pyrroline-5-carboxylate reductase: A0T30_03480.

Reaction sequence 4:
1) L-Proline => (S)-1-Pyrroline-5-carboxylate. L-Proline + Quinone <=> (S)-1-Pyrroline-5-carboxylate + Hydroquinone (R01253, EC 1.5.5.2). Catalysed by RHH-type transcriptional regulator, proline utilization regulon repressor / proline dehydrogenase / delta 1-pyrroline-5-carboxylate dehydrogenase: putA (A0T30_07185).
2) (S)-1-Pyrroline-5-carboxylate <=> L-Glutamate 5-semialdehyde. L-Glutamate 5-semialdehyde <=> (S)-1-Pyrroline-5-carboxylate + H2O (R03314). Non-enzymatic.
3) L-Glutamate 5-semialdehyde => L-Glutamate. L-Glutamate 5-semialdehyde + NADP+ + H2O <=> L-Glutamate + NADPH + H+ (R13148, EC 1.2.1.88). Catalysed by RHH-type transcriptional regulator, proline utilization regulon repressor / proline dehydrogenase / delta 1-pyrroline-5-carboxylate dehydrogenase: putA.

Further reactions:
  gamma-L-Glutamylputrescine => gamma-Glutamyl-gamma-aminobutyraldehyde. gamma-L-Glutamylputrescine + H2O + Oxygen <=> gamma-Glutamyl-gamma-aminobutyraldehyde + Ammonia + Hydrogen peroxide (R07415, EC 1.4.3.-). Catalysed by gamma-glutamylputrescine oxidase: A0T30_16765.
  (S)-1-Pyrroline-5-carboxylate <=> L-Proline. L-Proline + NAD+ <=> (S)-1-Pyrroline-5-carboxylate + NADH + H+ (R01248, EC 1.5.1.2). Catalysed by pyrroline-5-carboxylate reductase: A0T30_03480.
  L-Ornithine => Putrescine. L-Ornithine <=> Putrescine + CO2 (R00670, EC 4.1.1.17). Catalysed by ornithine decarboxylase: A0T30_05390.
  4-Guanidinobutanamide => 4-Guanidinobutanoate. 4-Guanidinobutanamide + H2O <=> 4-Guanidinobutanoate + Ammonia (R03180, EC 3.5.1.4). Catalysed by amidase: A0T30_02845, amiE (A0T30_18535).
  4-Guanidinobutanal => 4-Guanidinobutanoate. 4-Guanidinobutanal + NAD+ + H2O <=> 4-Guanidinobutanoate + NADH + H+ (R03177, EC 1.2.1.54). Catalysed by 4-guanidinobutyraldehyde dehydrogenase / NAD-dependent aldehyde dehydrogenase: A0T30_00975.
  Agmatine => N-Carbamoylputrescine. Agmatine + H2O <=> N-Carbamoylputrescine + Ammonia (R01416, EC 3.5.3.12). Catalysed by agmatine deiminase: A0T30_02985, A0T30_08035, A0T30_08055.
  N-Carbamoylputrescine => Putrescine. N-Carbamoylputrescine + H2O <=> Putrescine + CO2 + Ammonia (R01152, EC 3.5.1.53). Catalysed by N-carbamoylputrescine amidase: A0T30_02990, A0T30_08040.
  4-Aminobutyraldehyde => 4-Aminobutanoate. 4-Aminobutyraldehyde + NAD+ + H2O <=> 4-Aminobutanoate + NADH + H+ (R02549, EC 1.2.1.19, 1.2.1.-). Catalysed by aminobutyraldehyde dehydrogenase: A0T30_07035, A0T30_07065; 4-guanidinobutyraldehyde dehydrogenase / NAD-dependent aldehyde dehydrogenase: A0T30_00975.
  Putrescine => 4-Aminobutyraldehyde. Putrescine + Pyruvate <=> 4-Aminobutyraldehyde + L-Alanine (R08714, EC 2.6.1.113). Catalysed by putrescine---pyruvate transaminase: A0T30_03020.
  L-Glutamate 5-semialdehyde => L-Glutamate. L-Glutamate 5-semialdehyde + NAD+ + H2O <=> L-Glutamate + NADH + H+ (R00245, EC 1.2.1.88). Catalysed by RHH-type transcriptional regulator, proline utilization regulon repressor / proline dehydrogenase / delta 1-pyrroline-5-carboxylate dehydrogenase: putA.
  (S)-1-Pyrroline-5-carboxylate => L-Glutamate. (S)-1-Pyrroline-5-carboxylate + NAD+ + 2 H2O <=> L-Glutamate + NADH + H+ (R00707, EC 1.2.1.88). Catalysed by RHH-type transcriptional regulator, proline utilization regulon repressor / proline dehydrogenase / delta 1-pyrroline-5-carboxylate dehydrogenase: putA.
  L-1-Pyrroline-3-hydroxy-5-carboxylate => Hydroxyproline. Hydroxyproline + NAD+ <=> L-1-Pyrroline-3-hydroxy-5-carboxylate + NADH + H+ (R03291, EC 1.5.1.2). Catalysed by pyrroline-5-carboxylate reductase: A0T30_03480.
  L-1-Pyrroline-3-hydroxy-5-carboxylate => Hydroxyproline. Hydroxyproline + NADP+ <=> L-1-Pyrroline-3-hydroxy-5-carboxylate + NADPH + H+ (R03293, EC 1.5.1.2). Catalysed by pyrroline-5-carboxylate reductase: A0T30_03480.
  L-4-Hydroxyglutamate semialdehyde => L-erythro-4-Hydroxyglutamate. L-erythro-4-Hydroxyglutamate + NADH + H+ <=> L-4-Hydroxyglutamate semialdehyde + NAD+ + H2O (R05051, EC 1.2.1.88). Catalysed by RHH-type transcriptional regulator, proline utilization regulon repressor / proline dehydrogenase / delta 1-pyrroline-5-carboxylate dehydrogenase: putA.
  L-erythro-4-Hydroxyglutamate => (4R)-4-Hydroxy-2-oxoglutarate. L-erythro-4-Hydroxyglutamate + 2-Oxoglutarate <=> (4R)-4-Hydroxy-2-oxoglutarate + L-Glutamate (R05052, EC 2.6.1.1). Catalysed by aspartate aminotransferase: A0T30_14760.
  L-1-Pyrroline-3-hydroxy-5-carboxylate => L-erythro-4-Hydroxyglutamate. L-1-Pyrroline-3-hydroxy-5-carboxylate + NAD+ + 2 H2O <=> L-erythro-4-Hydroxyglutamate + NADH + H+ (R04444, EC 1.2.1.88). Catalysed by RHH-type transcriptional regulator, proline utilization regulon repressor / proline dehydrogenase / delta 1-pyrroline-5-carboxylate dehydrogenase: putA.
  L-1-Pyrroline-3-hydroxy-5-carboxylate => L-erythro-4-Hydroxyglutamate. L-1-Pyrroline-3-hydroxy-5-carboxylate + NADP+ + 2 H2O <=> L-erythro-4-Hydroxyglutamate + NADPH + H+ (R04445, EC 1.2.1.88). Catalysed by RHH-type transcriptional regulator, proline utilization regulon repressor / proline dehydrogenase / delta 1-pyrroline-5-carboxylate dehydrogenase: putA.
  Peptide => L-Proline. Peptide + H2O <=> L-Proline + Peptide (R00135, EC 3.4.11.5). Catalysed by proline iminopeptidase: A0T30_04210.
  trans-3-Hydroxy-L-proline => 1-Pyrroline-2-carboxylate. trans-3-Hydroxy-L-proline <=> 1-Pyrroline-2-carboxylate + H2O (R04374, EC 4.2.1.77). Catalysed by trans-L-3-hydroxyproline dehydratase: A0T30_01515.
  cis-3-Hydroxy-L-proline => 1-Pyrroline-2-carboxylate. cis-3-Hydroxy-L-proline <=> 1-Pyrroline-2-carboxylate + H2O (R11625, EC 4.2.1.171). Catalysed by cis-L-3-hydroxyproline dehydratase: A0T30_01495.

Name of this pathway: Arginine and proline metabolism - Aquipseudomonas alcaligenes
KEGG pathway palc00330
Class: Metabolism > Amino acid metabolism

Modules complete in this genome:
  Polyamine biosynthesis, arginine => agmatine => putrescine => spermidine (M00133)
  Proline biosynthesis, glutamate => proline (M00015)
  Arginine succinyltransferase pathway, arginine => glutamate (M00879)
  Proline degradation, proline => glutamate (M00970)
